A KEGG organism pathway
Organism: Nicotiana attenuata (coyote tobacco) (Eukaryotes > Plants > Eudicots > Nightshade family)
Projected from a reference pathway through KEGG orthologs, so not all of it need apply to this organism.

[Reactions]
* Phosphatidylcholine => Linoleate. Phosphatidylcholine + H2O <=> 1-Acyl-sn-glycero-3-phosphocholine + Linoleate (R07064, EC 3.1.1.4). Catalysed by secretory phospholipase A2: 109216011; TAG lipase / steryl ester hydrolase / phospholipase A2 / LPA acyltransferase: 109213454, 109243821.
* Linoleate => (9Z,11E)-(13S)-13-Hydroperoxyoctadeca-9,11-dienoic acid. Linoleate + Oxygen <=> (9Z,11E)-(13S)-13-Hydroperoxyoctadeca-9,11-dienoic acid (R03626, EC 1.13.11.12). Catalysed by lipoxygenase: 109219413, 109234465, 109234024, 109220494.
* Linoleate => 9(S)-HPODE. Linoleate + Oxygen <=> 9(S)-HPODE (R07057, EC 1.13.11.58). Catalysed by linoleate 9S-lipoxygenase: 109217855, 109211626, 109211630, 109211631, 109214964, 109235566, 109240031, 109208420.

This pathway is Linoleic acid metabolism - Nicotiana attenuata (coyote tobacco).
KEGG pathway nau00591
Class: Metabolism > Lipid metabolism
